Organism: Coffea canephora
Source: MapMan bin assignment (PLAZA 5.0)

Triose-phosphate translocation (1):
Cc02_g13860

Biosynthesis (19):
Cc00_g03970, Cc00_g09400, Cc01_g12910, Cc02_g07810, Cc02_g26560, Cc02_g26570, Cc03_g08100, Cc05_g15430, Cc06_g05320, Cc06_g06940, Cc06_g07910, Cc06_g20100, Cc07_g12830, Cc07_g19670, Cc09_g08630, Cc10_g02960, Cc10_g14740, Cc10_g16060, Cc11_g08200

Translocation (1):
Cc11_g13300

Degradation (31):
Cc00_g06590, Cc00_g15520, Cc00_g21200, Cc01_g06200, Cc01_g09590, Cc01_g21050, Cc02_g03600, Cc02_g04180, Cc02_g09920, Cc02_g16580, Cc02_g35310, Cc02_g36990, Cc02_g39590, Cc04_g00860, Cc04_g01850, Cc04_g02500, Cc04_g08870, Cc06_g06080, Cc06_g06090, Cc06_g10530, Cc06_g12680, Cc07_g07670, Cc07_g08070, Cc07_g12730, Cc07_g21290,
Cc08_g10740, Cc08_g10750, Cc08_g10760, Cc08_g12930, Cc10_g01720, Cc10_g16260

Regulation of partitioning (1):
Cc01_g14510

MapMan bin: Carbohydrate metabolism > sucrose metabolism
Identifier: 3.1
Parent bin: Carbohydrate metabolism
Child terms with annotated genes: Carbohydrate metabolism > sucrose metabolism > triose-phosphate translocation (1); Carbohydrate metabolism > sucrose metabolism > biosynthesis (19); Carbohydrate metabolism > sucrose metabolism > translocation (1); Carbohydrate metabolism > sucrose metabolism > degradation (31); Carbohydrate metabolism > sucrose metabolism > regulation of sucrose/starch partitioning (1)
